GDP-L-fucose biosynthesis via de novo pathway in Aquabacterium olei

Class: Nucleotide-sugar biosynthesis. Proteins placed by automatic annotation (unreviewed entries).

Sub-pathway: GDP-L-fucose from GDP-alpha-D-mannose
Step 2 of 2: GDP-L-fucose synthase (EC 1.1.1.271). Genes: fcl (DEH84_14160, A0A2U8FTR5)
  GDP-beta-L-fucose + NADP(+) = GDP-4-dehydro-alpha-D-rhamnose + NADPH + H(+) [RHEA:18885]
